Streptomycin biosynthesis in Thermococcus paralvinellae
Subsystem of KBase model GCF_000517445.1, a genome-scale metabolic model of Thermococcus paralvinellae. It holds 5 reactions and 2 genes.
The model file names no subsystems; reactions are grouped by the subsystem or pathway that their identifiers have in BiGG, VMH, KEGG or MetaCyc, so a group may be only a fragment of its pathway.

- Glucose-1-phosphate + TTP <-> PPi + dTDPglucose in the cytosol. dTTP:alpha-D-glucose-1-phosphate thymidylyltransferase (EC 2.7.7.24), encoded by TES1_RS10570.
- dTDPglucose -> H2O + dTDP-4-oxo-6-deoxy-D-glucose in the cytosol. dTDPglucose 4,6-hydro-lyase (EC 4.2.1.46), no gene assigned.
- dTDP-4-oxo-6-deoxy-D-glucose -> dTDP-4-oxo-L-rhamnose in the cytosol. dTDP-4-dehydro-6-deoxy-D-glucose 3,5-epimerase (EC 5.1.3.13), no gene assigned.
- NADPH + H+ + dTDP-4-oxo-L-rhamnose -> NADP + dTDP-rhamnose in the cytosol. dTDP-6-deoxy-L-mannose:NADP+ 4-oxidoreductase (EC 1.1.1.133), no gene assigned.
- H2O + Inositol 3-phosphate -> Phosphate + L-Inositol in the cytosol. 1D-myo-Inositol 3-phosphate phosphohydrolase (EC 3.1.3.25), encoded by TES1_RS05870.

Genes: TES1_RS10570, TES1_RS05870